A KEGG organism pathway
Organism: Drosophila persimilis (Eukaryotes > Animals > Insects > Diptera)
Projected from a reference pathway through KEGG orthologs, so not all of it need apply to this organism.

Reaction sequence 1 (genes listed for only part of it)
Step 1: L-Tryptophan => 5-Hydroxy-L-tryptophan. Tetrahydrobiopterin + L-Tryptophan + Oxygen <=> 5-Hydroxy-L-tryptophan + Dihydrobiopterin + H2O (R01814, EC 1.14.16.4). Catalysed by tryptophan 5-monooxygenase: Trhn (6603951).
Step 2: 5-Hydroxy-L-tryptophan => Serotonin. 5-Hydroxy-L-tryptophan <=> Serotonin + CO2 (R02701, EC 4.1.1.28). Catalysed by aromatic-L-amino-acid/L-tryptophan decarboxylase: 6598065.
Step 3: Serotonin => N-Acetylserotonin. Acetyl-CoA + Serotonin <=> CoA + N-Acetylserotonin (R02911, EC 2.3.1.87). Catalysed by arylalkylamine N-acetyltransferase: speck (6592468).
Step 4: N-Acetylserotonin => Melatonin. Reaction R03130. No gene is listed for this step.

Further reactions
L-Tryptophan => L-Formylkynurenine. L-Tryptophan + Oxygen <=> L-Formylkynurenine (R00678, EC 1.13.11.11). Catalysed by tryptophan 2,3-dioxygenase: vermilion (6600786).
L-Formylkynurenine => L-Kynurenine. L-Formylkynurenine + H2O <=> Formate + L-Kynurenine (R01959, EC 3.5.1.9). Catalysed by arylformamidase: 6593556.
L-Kynurenine => 3-Hydroxy-L-kynurenine. L-Kynurenine + Oxygen + NADPH + H+ <=> 3-Hydroxy-L-kynurenine + NADP+ + H2O (R01960, EC 1.14.13.9). Catalysed by kynurenine 3-monooxygenase: cn (6590844).
L-Tryptophan => Tryptamine. L-Tryptophan <=> Tryptamine + CO2 (R00685, EC 4.1.1.105, 4.1.1.28). Catalysed by aromatic-L-amino-acid/L-tryptophan decarboxylase: 6598065.
3-Hydroxyanthranilate => Cinnavalininate. 2 3-Hydroxyanthranilate + 4 Oxygen <=> Cinnavalininate + 2 Superoxide + 2 Hydrogen peroxide + 2 H+ (R02670, EC 1.11.1.6). Catalysed by catalase: 113565973, 6593879.
Indole-3-acetaldehyde => Indole-3-acetate. Indole-3-acetaldehyde + NAD+ + H2O <=> Indole-3-acetate + NADH + H+ (R02678, EC 1.2.1.3). Catalysed by aldehyde dehydrogenase (NAD+): 6593373, 6593374, 6588193; aldehyde dehydrogenase family 7 member A1: Aldh7A1 (6602384).
Formylanthranilate => Anthranilate. Formylanthranilate + H2O <=> Formate + Anthranilate (R00988, EC 3.5.1.9). Catalysed by arylformamidase: 6593556.
L-Kynurenine => 4-(2-Aminophenyl)-2,4-dioxobutanoate. L-Kynurenine + 2-Oxoglutarate <=> 4-(2-Aminophenyl)-2,4-dioxobutanoate + L-Glutamate (R01956, EC 2.6.1.7). Catalysed by kynurenine---oxoglutarate transaminase / cysteine-S-conjugate beta-lyase / glutamine---phenylpyruvate transaminase: Kyat (6594315).
3-Hydroxy-L-kynurenine => 4-(2-Amino-3-hydroxyphenyl)-2,4-dioxobutanoate. 3-Hydroxy-L-kynurenine + 2-Oxoglutarate <=> 4-(2-Amino-3-hydroxyphenyl)-2,4-dioxobutanoate + L-Glutamate (R04171, EC 2.6.1.7). Catalysed by kynurenine---oxoglutarate transaminase / cysteine-S-conjugate beta-lyase / glutamine---phenylpyruvate transaminase: Kyat.
3-Hydroxykynurenamine => 4,8-Dihydroxyquinoline. 3-Hydroxykynurenamine + Oxygen <=> 4,8-Dihydroxyquinoline + Ammonia + Hydrogen peroxide (R04907, EC 1.4.3.4). Catalysed by monoamine oxidase: shps (6587231).
2-Oxoadipate => Glutaryl-CoA. 2-Oxoadipate + CoA + NAD+ <=> Glutaryl-CoA + CO2 + NADH + H+ (R01933, EC 1.2.1.-). Catalysed by dihydrolipoyl dehydrogenase: 6598891; 2-oxoglutarate dehydrogenase E2 component (dihydrolipoamide succinyltransferase): 6594612; 2-oxoadipate dehydrogenase E1 component: 6595098.
Glutaryl-CoA => Crotonoyl-CoA. Glutaryl-CoA + Electron-transferring flavoprotein <=> Crotonoyl-CoA + Reduced electron-transferring flavoprotein + CO2 (R02488, EC 1.3.8.6). Catalysed by glutaryl-CoA dehydrogenase: 6593775.
Crotonoyl-CoA => (S)-3-Hydroxybutanoyl-CoA. (S)-3-Hydroxybutanoyl-CoA <=> Crotonoyl-CoA + H2O (R03026, EC 4.2.1.17). Catalysed by enoyl-CoA hydratase: Echs1 (6592438); enoyl-CoA hydratase / long-chain 3-hydroxyacyl-CoA dehydrogenase: Mtpalpha (6589537).
Acetoacetyl-CoA => Acetyl-CoA. 2 Acetyl-CoA <=> CoA + Acetoacetyl-CoA (R00238, EC 2.3.1.9). Catalysed by acetyl-CoA C-acetyltransferase: Acat1 (6597613), Acat2 (6601016).
5-Hydroxy-N-formylkynurenine => 5-Hydroxykynurenine. 5-Hydroxy-N-formylkynurenine + H2O <=> 5-Hydroxykynurenine + Formate (R04911, EC 3.5.1.9). Catalysed by arylformamidase: 6593556.
5-Hydroxykynurenine => 5-Hydroxykynurenamine. 5-Hydroxykynurenamine + CO2 <=> 5-Hydroxykynurenine (R04909, EC 4.1.1.28). Catalysed by aromatic-L-amino-acid/L-tryptophan decarboxylase: 6598065.
5-Hydroxykynurenamine => 4,6-Dihydroxyquinoline. 5-Hydroxykynurenamine + H2O + Oxygen <=> 4,6-Dihydroxyquinoline + Ammonia + Hydrogen peroxide + H2O (R04908, EC 1.4.3.4). Catalysed by monoamine oxidase: shps.
Serotonin => 5-Hydroxyindoleacetaldehyde. Serotonin + H2O + Oxygen <=> 5-Hydroxyindoleacetaldehyde + Ammonia + Hydrogen peroxide (R02908, EC 1.4.3.4). Catalysed by monoamine oxidase: shps.
5-Hydroxyindoleacetaldehyde => 5-Hydroxyindoleacetate. 5-Hydroxyindoleacetaldehyde + NAD+ + H2O <=> 5-Hydroxyindoleacetate + H+ + NADH (R04903, EC 1.2.1.3). Catalysed by aldehyde dehydrogenase (NAD+): 6593373, 6593374, 6588193; aldehyde dehydrogenase family 7 member A1: Aldh7A1.
Tryptamine => Indole-3-acetaldehyde. Tryptamine + H2O + Oxygen <=> Indole-3-acetaldehyde + Ammonia + Hydrogen peroxide (R02173, EC 1.4.3.4). Catalysed by monoamine oxidase: shps.

Compounds on the reference map, across all species
Acetyl-CoA; L-Tryptophan; Anthranilate; 2-Oxoadipate; L-Kynurenine; Indolepyruvate; Acetoacetyl-CoA; Tryptamine; Indole; Glutaryl-CoA; 3-Hydroxyanthranilate; Indole-3-acetaldehyde; 5-Hydroxy-L-tryptophan; Serotonin; Crotonoyl-CoA; Indole-3-acetate; Indole-3-ethanol; N-Acetylserotonin; 7,8-Dihydroxykynurenate; (S)-3-Hydroxybutanoyl-CoA; 7,8-Dihydro-7,8-dihydroxykynurenate; 4-(2-Aminophenyl)-2,4-dioxobutanoate; Melatonin; 4-Hydroxy-2-quinolinecarboxylic acid; 2-Aminophenol; 2-Aminophenoxazin-3-one; N-Acetylisatin; 2-Aminomuconate; N-Acetylindoxyl; Xanthurenic acid; (Indol-3-yl)acetamide; L-Formylkynurenine; 2,3-Dihydroxyindole; Indole-3-acetaldehyde oxime; 3-Indoleacetonitrile; 3-Hydroxy-L-kynurenine; (Indol-3-yl)glycolaldehyde; gamma-Oxalocrotonate; 2-Formylaminobenzaldehyde; Quinolinate; 2-Aminomuconate semialdehyde; 2-Amino-3-carboxymuconate semialdehyde; 5-Hydroxyindoleacetaldehyde; 5-Hydroxyindoleacetate; 3-Hydroxykynurenamine; 4,8-Dihydroxyquinoline; 5-Hydroxykynurenamine; 4,6-Dihydroxyquinoline; Cinnavalininate; 5-(3'-Carboxy-3'-oxopropenyl)-4,6-dihydroxypicolinate; Formyl-N-acetyl-5-methoxykynurenamine; 6-Hydroxymelatonin; 3-Methylindolepyruvate; 4-(2-Amino-3-hydroxyphenyl)-2,4-dioxobutanoate; 5-Hydroxyindolepyruvate; Formyl-5-hydroxykynurenamine; 5-Hydroxy-N-formylkynurenine; 5-Hydroxykynurenine; 4-(2-Amino-5-hydroxyphenyl)-2,4-dioxobutanoate; Formylanthranilate; 5-(2'-Formylethyl)-4,6-dihydroxypicolinate; 5-(2'-Carboxyethyl)-4,6-dihydroxypicolinate; 5-(3'-Carboxy-3'-oxopropyl)-4,6-dihydroxypicolinate; Indoxyl; 5-Methoxytryptamine; 5-Methoxyindoleacetate; 6-Hydroxykynurenate; 8-Methoxykynurenate; 3-Methoxyanthranilate; 5-Hydroxyindoleacetylglycine; 3-Methyldioxyindole; 2-Formaminobenzoylacetate; Glucobrassicin; N-Methylserotonin; N-Methyltryptamine; Skatole; Picolinic acid; Indolylmethylthiohydroximate; Indolylmethyl-desulfoglucosinolate; S-(Indolylmethylthiohydroximoyl)-L-cysteine; N-Hydroxyl-tryptamine; (R)-(Indol-3-yl)lactate; 2-Oxoindole-3-acetate

This pathway is Tryptophan metabolism - Drosophila persimilis.
KEGG pathway dpe00380
Class: Metabolism > Amino acid metabolism

Related pathways
Glycolysis / Gluconeogenesis; Phenylalanine, tyrosine and tryptophan biosynthesis; Nicotinate and nicotinamide metabolism
